2817477.3 (emmamglass/ProbioticsAndWomensHealth): Sulfur metabolism
Organism: Bacillus paramobilis
7 reactions and 15 genes.
The model file names no subsystems; reactions are grouped by the subsystem or pathway that their identifiers have in BiGG, VMH, KEGG or MetaCyc, so a group may be only a fragment of its pathway.
Identifiers like pam:PANA_1376 are KEGG genes, often of other species, which seem to stand in for this genome's matching genes.

1. alkanesulfonate, reduced-FMN:oxygen oxidoreductase (rxn07204_c), EC 1.14.14.5
   Alkanesulfonate + O2 + FMNH2 ⇌ RCHO + H2O + FMN + Sulfite  (cytosol)
   Genes: pam:PANA_1376 or ncn:BZZ01_32070 or bar:GBAA_2919 or ter:Tery_3252 or bra:BRADO4512 or bcer:BCK_20285

2. Phosphoadenylyl-Sulfate Reductase (Thioredoxin) (rxn33736_c), EC 1.8.4.8
   3-phosphoadenylylsulfate + trdrd ⇌ Adenosine 3-5-bisphosphate + H+ + Sulfite + trdox  (cytosol)
   Genes: bwd:CT694_07915

3. thiosulfate:cyanide sulfurtranserase (rxn01416_c), EC 2.8.1.1
   HCN + H2S2O3 ⇌ Thiocyanate + H+ + Sulfite  (cytosol)
   Genes: hwa:HQ_2288A or bwd:CT694_08695

4. 3'-Phospho-5'-Adenylyl Sulfate 3'-Phosphohydrolase (rxn33222_c), EC 3.1.3.7
   H2O + 3-phosphoadenylylsulfate → Phosphate + APS  (cytosol)
   Genes: bwd:CT694_24610

5. thiosulfate:6-decylubiquinone oxidoreductase (rxn04961_c), EC 1.8.5.2
   Decylubiquinone + 2 H2S2O3 ⇌ Decylubiquinol + Tetrathionate  (cytosol)
   Genes: bwd:CT694_00995 or bwd:CT694_23370 or clg:Calag_1231

6. L-Homocysteine Hydrogen-Sulfide-Lyase (Deaminating; 2-Oxobutanoate-Forming) (rxn00949_c), EC 4.4.1.2
   H2O + Homocysteine → NH3 + H+ + 2-Oxobutyrate + H2S  (cytosol)
   Genes: bcg:BCG9842_B0745

7. hydrogen-sulfide:flavocytochrome c oxidoreductase (rxn16341_c), EC 1.8.2.3
   2 Cytochrome c3+ + H2S ⇌ H+ + S + 2 Cytochrome c2+  (cytosol)
   Genes: mlq:ASQ50_12760

Genes: pam:PANA_1376, ncn:BZZ01_32070, bar:GBAA_2919, ter:Tery_3252, bra:BRADO4512, bcer:BCK_20285, bwd:CT694_07915, bwd:CT694_24610, bwd:CT694_00995, bwd:CT694_23370, clg:Calag_1231, bcg:BCG9842_B0745, mlq:ASQ50_12760, hwa:HQ_2288A, bwd:CT694_08695